Target: Tp53
Organism: Rattus norvegicus (translated from human by orthology)
Evidence: text mining, prediction, high-throughput screens or automatic expansion of pathway diagrams; not curated as such by hand
Identifier: P10361
Protein name: Cellular tumor antigen p53

Text-mined or predicted regulation:
Aldh1l1 acts on Tp53 [REACH; PMID 17525747, 18931691, 29234486]
Ppp1r15a acts on Tp53 [REACH, Sparser; PMID 15225883, 23386996, 27156098]
Rita1 (RBPJ-interacting and tubulin-associated protein 1) acts on Tp53 [REACH, Sparser; PMID 22662219, 22935610, 26595461]
Rita1l1 acts on Tp53 [REACH, Sparser; PMID 22662219, 22935610, 26595461]
Runx3 acts on Tp53 [REACH, Sparser; PMID 20353948, 24709709, 28628382]
Tnf (Tumor necrosis factor) acts on Tp53 [REACH, Sparser; PMID 10747897, 21657258, 22294094]
Bdkrb1 (B1 bradykinin receptor) acts on Tp53 [RLIMS-P, Sparser; PMID 15464845, 33202204]
Ccnb1 acts on Tp53 [REACH; PMID 20808790, 30481564]
Gem acts on Tp53 [REACH; PMID 27551445, 27713122]
Iapp (Islet amyloid polypeptide) acts on Tp53 [REACH, Sparser; PMID 22227014, 28031409]
Prima1 (Proline-rich membrane anchor 1) acts on Tp53 [REACH, RLIMS-P, Sparser; PMID 19921694, 23351152]
Prkaa2 acts on Tp53 [REACH, RLIMS-P; PMID 23476055, 23589839]
A0A0G2JTH3 acts on Tp53 [REACH; PMID 25942376]
A0A8I5Y614 acts on Tp53 [REACH; PMID 19834494]
A0A8I5ZJ57 acts on Tp53 [Sparser; PMID 24890041]
A0A8I5ZPN3 acts on Tp53 [REACH, Sparser; PMID 28038466]
A0A8I6A1G8 acts on Tp53 [RLIMS-P; PMID 16313886]
A0A8I6A2T9 acts on Tp53 [REACH; PMID 22971344]
A0A8I6A4H2 acts on Tp53 [REACH; PMID 31594538]
A0A8I6A5Y0 acts on Tp53 [Sparser; PMID 25993660]
A0A8I6A7Y8 acts on Tp53 [Sparser; PMID 22730327]
A0A8I6AM21 acts on Tp53 [REACH; PMID 26775629]
A0A8I6GA83 acts on Tp53 [Sparser; PMID 22015590]
A6HEE0 acts on Tp53 [REACH; PMID 19409520]
A6HQA9 acts on Tp53 [Sparser; PMID 32721020]
A6IMD6 acts on Tp53 [REACH; PMID 28902166]
A6IVG1 acts on Tp53 [REACH; PMID 21917129]
A6JAC3 acts on Tp53 [REACH; PMID 22914926]
A6JXQ3 acts on Tp53 [REACH; PMID 25733712]
AC132020.1 acts on Tp53 [Sparser; PMID 34071057]
Abca4 acts on Tp53 [REACH; PMID 28131798]
Abcc8 (ATP-binding cassette sub-family C member 8) acts on Tp53 [Sparser; PMID 24474649]
Adm (Pro-adrenomedullin) acts on Tp53 [REACH; PMID 29116019]
Aggf1 acts on Tp53 [REACH; PMID 33069768]
Agt (Angiotensinogen) acts on Tp53 [REACH; PMID 24098521]
Aifm1 (Apoptosis-inducing factor 1, mitochondrial) acts on Tp53 [Sparser; PMID 23386996]
Apaf1 (Apoptotic protease-activating factor 1) acts on Tp53 [REACH; PMID 23028672]
Atxn7 acts on Tp53 [REACH; PMID 29867345]
Ca11 acts on Tp53 [Sparser; PMID 26673821]
Casp3 (Caspase-3) acts on Tp53 [REACH; PMID 23028672]
Cat (Catalase) acts on Tp53 [REACH; PMID 18272544]
Ccar1 acts on Tp53 [Sparser; PMID 26673821]
Ccn1 acts on Tp53 [REACH; PMID 20526329]
Chka acts on Tp53 [Sparser; PMID 21748595]
Chrna7 acts on Tp53 [Sparser; PMID 28840063]
Cpe acts on Tp53 [REACH; PMID 34822460]
Crp (C-reactive protein) acts on Tp53 [REACH; PMID 21679689]
Cxcl12 acts on Tp53 [Sparser; PMID 23386996]
Cxcr1 (C-X-C chemokine receptor type 1) acts on Tp53 [REACH; PMID 33161156]
Cxcr2 (C-X-C chemokine receptor type 2) acts on Tp53 [REACH; PMID 33161156]
Dmap1 acts on Tp53 [Sparser; PMID 24559687]
Dsp (Desmoplakin) acts on Tp53 [REACH; PMID 32059469]
Egln2 acts on Tp53 [REACH; PMID 26290450]
Epas1 acts on Tp53 [REACH; PMID 21614094]
F1M556 acts on Tp53 [REACH; PMID 11326311]
F6PTD9 acts on Tp53 [REACH; PMID 28259754]
Gak acts on Tp53 [REACH; PMID 24138026]
Golm1 acts on Tp53 [REACH; PMID 33649292]
Grk6 acts on Tp53 [REACH; PMID 20124405]
Ifng (Interferon gamma) acts on Tp53 [BEL-Large-Corpus; PMID 19071156]
Igf1 (Insulin-like growth factor 1) acts on Tp53 [REACH; PMID 23814485]
Kgd4 acts on Tp53 [Sparser; PMID 34071057]
LOC100363428 acts on Tp53 [REACH; PMID 28410205]
Lyst acts on Tp53 [REACH, Sparser; PMID 12951835]
Map2k1 acts on Tp53 [REACH, Sparser; PMID 28038466]
Mcat acts on Tp53 [REACH; PMID 24553354]
Mefv acts on Tp53 [REACH; PMID 22514710]
Mtx1 acts on Tp53 [REACH; PMID 21114963]
Nox4 (NADPH oxidase 4) acts on Tp53 [REACH; PMID 29081515]
Oxt (Oxytocin-neurophysin 1) acts on Tp53 [REACH; PMID 28878400]
Pdcd4 (Programmed cell death protein 4) acts on Tp53 [REACH; PMID 23536002]
Poldip2 acts on Tp53 [REACH; PMID 24797518]
Prkacb acts on Tp53 [NetworKIN; PMID 17570479]
Prkcb (Protein kinase C beta type) acts on Tp53 [NetworKIN; PMID 17570479]
Ptk7 acts on Tp53 [REACH; PMID 24618420]
Rhoj acts on Tp53 [REACH; PMID 22971344]
Rpl26-ps1 acts on Tp53 [REACH; PMID 16213212]
Rpl26-ps2 acts on Tp53 [REACH; PMID 16213212]
Rtn3 acts on Tp53 [Sparser; PMID 33303565]
Sdhaf2 acts on Tp53 [REACH; PMID 31588224]
Setdb1 acts on Tp53 [REACH; PMID 26471002]
Sfmbt1 (Scm-like with four MBT domains protein 1) acts on Tp53 [REACH; PMID 28923379]
Slc38a5 (Sodium-coupled neutral amino acid transporter 5) acts on Tp53 [REACH; PMID 11890931]
Spi1 acts on Tp53 [REACH; PMID 28912174]
Ssrp1 (FACT complex subunit SSRP1) acts on Tp53 [Sparser; PMID 24890041]
Tc2n acts on Tp53 [Sparser; PMID 30254375]
Timm8a (Mitochondrial import inner membrane translocase subunit Tim8 A) acts on Tp53 [REACH; PMID 11326311]
Tlr8 acts on Tp53 [REACH; PMID 26775629]
Wars1 (Tryptophan--tRNA ligase, cytoplasmic) acts on Tp53 [REACH; PMID 22504299]
Xaf1 acts on Tp53 [Sparser; PMID 25313037]
Xrcc1 (DNA repair protein XRCC1) acts on Tp53 [Sparser; PMID 16397295]
Zyx acts on Tp53 [REACH; PMID 21248071]
Nkx3-1 induces transcription of Tp53 [ExTRI; PMID 11375890, 11395510, 17202838, 19242108, 22266868]
Tp63 (Tumor protein 63) induces transcription of Tp53 [ExTRI; PMID 11382762, 14576823, 19861536, 20442293, 22117221]
A0A8I5ZMQ8 induces transcription of Tp53 [ARACNe-GTEx, ExTRI, GEREDB, PAZAR, DoRothEA confidence D; PMID 12524457, 20101205, 20478995, 24696455]
A6HB98 induces transcription of Tp53 [ExTRI, GEREDB; PMID 11191113, 15111621, 17070097, 20478272]
Id1 (DNA-binding protein inhibitor ID-1) induces transcription of Tp53 [ExTRI, GEREDB; PMID 16557594, 18556654, 19079342]
A6KEH5 induces transcription of Tp53 [ExTRI, GEREDB; PMID 15082782, 24040083]
Hivep1 induces transcription of Tp53 [ARACNe-GTEx, ExTRI, FANTOM4, DoRothEA confidence D; PMID 11818340, 9368052]
Hoxa5 induces transcription of Tp53 [ExTRI, RegNetwork, TRED, DoRothEA confidence D; PMID 10879542, 23864708]
Id2 (DNA-binding protein inhibitor ID-2) induces transcription of Tp53 [ExTRI; PMID 16557594, 18701504]
Plagl1 induces transcription of Tp53 [ExTRI, GEREDB; PMID 11360197, 22001409]
Zbtb16 induces transcription of Tp53 [ExTRI; PMID 24821727, 24821728]
A0A0G2JSI8 induces transcription of Tp53 [ExTRI; PMID 17202838]
A0A8I5ZY95 induces transcription of Tp53 [GEREDB; PMID 18945670]
A0A8I6AJP7 represses transcription of Tp53 [GEREDB; PMID 19648273]
A0A8I6APA0 induces transcription of Tp53 [GEREDB; PMID 10551785]
A6HQV2 induces transcription of Tp53 [TFactS, DoRothEA confidence D; PMID 18924150]
A6JDX4 induces transcription of Tp53 [ExTRI; PMID 19124064]
A6JX14 induces transcription of Tp53 [GEREDB; PMID 18945670]
A6K0R5 represses transcription of Tp53 [GEREDB; PMID 19372592]
A6K6J6 induces transcription of Tp53 [ExTRI; PMID 11169742]
A6K6Z2 induces transcription of Tp53 [ExTRI; PMID 19427386]
Bhlhe40 induces transcription of Tp53 [ExTRI; PMID 18556654]
Bmal1 induces transcription of Tp53 [GEREDB; PMID 20576619]
Casz1 induces transcription of Tp53 [ExTRI; PMID 23035104]
D4A1T1 induces transcription of Tp53 [ExTRI; PMID 12431761]
E2f2 induces transcription of Tp53 [GEREDB; PMID 11095619]
Foxm1 represses transcription of Tp53 [GEREDB; PMID 18408007]
Gata4 (Transcription factor GATA-4) induces transcription of Tp53 [ExTRI; PMID 21084315]
Gfi1 induces transcription of Tp53 [ExTRI; PMID 8962093]
Hdgf (Hepatoma-derived growth factor) induces transcription of Tp53 [ExTRI; PMID 22006999]
Hic1 induces transcription of Tp53 [ExTRI; PMID 19486893]
Hnf4a induces transcription of Tp53 [ExTRI; PMID 11818510]
Hr induces transcription of Tp53 [ExTRI; PMID 11196199]
Hsf1 induces transcription of Tp53 [ExTRI; PMID 19295133]
Id4 induces transcription of Tp53 [ExTRI; PMID 24330748]
Irf3 induces transcription of Tp53 [ExTRI; PMID 18056437]
Kat5 induces transcription of Tp53 [ExTRI; PMID 18499675]
Klf2 (Krueppel-like factor 2) induces transcription of Tp53 [ExTRI; PMID 20947822]
Klf6 (Krueppel-like factor 6) induces transcription of Tp53 [GEREDB; PMID 17347668]
Lhx2 induces transcription of Tp53 [ExTRI; PMID 23864708]
Litaf (Lipopolysaccharide-induced tumor necrosis factor-alpha factor homolog) induces transcription of Tp53 [ExTRI; PMID 10321740]
Mnt induces transcription of Tp53 [ExTRI; PMID 19086036]
Mta1 induces transcription of Tp53 [ExTRI; PMID 19837670]
Mxd1 induces transcription of Tp53 [ExTRI; PMID 12876282]
Ncoa3 induces transcription of Tp53 [ExTRI; PMID 23388826]
Nfkb2 induces transcription of Tp53 [ExTRI; PMID 20097177]
Nfya regulates transcription of Tp53 [PAZAR, DoRothEA confidence D; PMID 12145335]
Nr0b2 (Nuclear receptor subfamily 0 group B member 2) induces transcription of Tp53 [ExTRI; PMID 20185821]
Nr1h2 (Oxysterols receptor LXR-beta) induces transcription of Tp53 [ExTRI; PMID 12173040]
Nr1h4 induces transcription of Tp53 [ExTRI; PMID 20185821]
Nr2e3 induces transcription of Tp53 [ExTRI; PMID 22025681]
Patz1 induces transcription of Tp53 [ExTRI; PMID 24336083]
Pax3 induces transcription of Tp53 [ExTRI; PMID 18053811]
Pax7 induces transcription of Tp53 [ExTRI; PMID 21447558]
Peg3 induces transcription of Tp53 [GEREDB; PMID 19224563]
Pitx1 (Pituitary homeobox 1) induces transcription of Tp53 [ExTRI; PMID 17762884]
Pou1f1 (Pituitary-specific positive transcription factor 1) induces transcription of Tp53 [ExTRI; PMID 22020338]
Rbpj represses transcription of Tp53 [GEREDB; PMID 20446924]
Runx1 induces transcription of Tp53 [ExTRI; PMID 23148227]
Skil induces transcription of Tp53 [ExTRI; PMID 22805162]
Smad5 (SMAD family member 5) induces transcription of Tp53 [GEREDB; PMID 15878335]
Sp3 regulates transcription of Tp53 [FANTOM4, DoRothEA confidence D; PMID 12145335]
Ssrp1 (FACT complex subunit SSRP1) induces transcription of Tp53 [ExTRI; PMID 22498492]
Tbpl1 induces transcription of Tp53 [ExTRI; PMID 22511763]
Tbx10 induces transcription of Tp53 [ExTRI; PMID 16230375]
Tbx15 induces transcription of Tp53 [ExTRI; PMID 8957077]
Tbx3 (T-box transcription factor TBX3) represses transcription of Tp53 [GEREDB; PMID 12032820]
Tfap2a induces transcription of Tp53 [ExTRI; PMID 11007955]
Zbtb17 induces transcription of Tp53 [ExTRI; PMID 19901969]
Znf148 (Zinc finger protein 148) induces transcription of Tp53 [ExTRI; PMID 22214764]
Transcription factors without a cited paper, each regulates transcription of Tp53: E2f4, Wt1 [RegNetwork, TRED, DoRothEA confidence D]; Ep300, Zfp263 [ENCODE-proximal]; Tfap2c [PAZAR, DoRothEA confidence D]
Phosphorylation at Ser6 by Aldh1l1 [REACH; PMID 17525747, 18931691, 29234486]; A6J4J4 [Sparser; PMID 15279774]; Tp53 [REACH; PMID 27428957]
Phosphorylation at Ser9 by Oxt [REACH; PMID 28878400]; Tgfb1 [REACH, Sparser; PMID 24613410]; A6JAC3 [REACH; PMID 22914926]
Phosphorylation at Ser15 by Tp53 [REACH, Sparser; PMID 14757188, 16151020, 16426974, 17932621, 19166313, 21303982, 21315088, 25697906, 26290450, 26832796, 26965143, 27031960, 27199919, 27663420, 28842590, 30158672, 30177839, 31594538, 33411764, 33431809, 33547416]; A6K4I9 [REACH, Sparser; PMID 20622265, 26811119, 26841929, 29081404]; Mtor [REACH, RLIMS-P, Sparser; PMID 11602639, 14993250, 15214962, 26247731]; A0A8I6G5V3 [BEL-Large-Corpus, REACH; PMID 17371838, 27888811, 33505918]; Runx3 [REACH, Sparser; PMID 20353948, 24709709, 28628382]; Ppp1r15a [REACH, Sparser; PMID 15225883, 23386996, 27156098]; Gem [REACH; PMID 27551445, 27713122]; Tnf [REACH; PMID 21657258, 22294094]; Rock1 [REACH, RLIMS-P, Sparser; PMID 28131915, 33297931]; A0A0G2K2H2 [REACH, RLIMS-P; PMID 11965244, 12767922]; ENSRNOG00000069878 [REACH; PMID 21573174, 27063514]; LOC102556096 [REACH; PMID 21573174, 27063514]; Prima1 [REACH, RLIMS-P, Sparser; PMID 19921694, 23351152]; Cdk7 [REACH; PMID 20543986]; Dusp26 [REACH, Sparser; PMID 23996700]; Plk3 [RLIMS-P; PMID 16581545]; Cdk2 [Sparser; PMID 31804459]; A0A8I6GCP2 [Sparser; PMID 29793495]; Cdc25c [REACH; PMID 32226725]; Gsk3b [REACH; PMID 28569794]; Bdkrb1 [Sparser; PMID 33202204]; Mcat [REACH; PMID 24553354]; A0A8I6A4H2 [REACH; PMID 31594538]; A0A8I6AVK6 [NCI-PID; PMID 19622832]; Ifng [BEL-Large-Corpus; PMID 19071156]; Adm [REACH; PMID 29116019]; A0A0G2JSI8 [REACH; PMID 29383186]; Mtx1 [REACH; PMID 21114963]; Cat [REACH; PMID 18272544]; Ube4b [REACH; PMID 26673821]; Myc [REACH; PMID 12902982]; Lyst [REACH, Sparser; PMID 12951835]; Epas1 [REACH; PMID 21614094]; A0A8I6AMA1 [REACH; PMID 26068589]; Atxn7 [REACH; PMID 29867345]; Tgfb1 [REACH, Sparser; PMID 24613410]; Timm8a [REACH; PMID 11326311]; F1M556 [REACH; PMID 11326311]; A6IVG1 [REACH; PMID 21917129]; A6JXQ3 [REACH; PMID 25733712]; Ptk7 [REACH; PMID 24618420]; Spi1 [REACH; PMID 28912174]; Abca4 [REACH; PMID 28131798]; Nfyb [REACH; PMID 18187512]; A6IMD6 [REACH; PMID 28902166]; Wars1 [REACH; PMID 22504299]; Casp3 [REACH; PMID 23028672]; Apaf1 [REACH; PMID 23028672]; Slc38a5 [REACH; PMID 11890931]; A0A8I6AM21 [REACH; PMID 26775629]; Tlr8 [REACH; PMID 26775629]; F6PTD9 [REACH; PMID 28259754]; A6HEE0 [REACH; PMID 19409520]; Rpl26-ps2 [REACH; PMID 16213212]; Rpl26-ps1 [REACH; PMID 16213212]; Crp [REACH; PMID 21679689]; Sfmbt1 [REACH; PMID 28923379]; A0A0G2JTH3 [REACH; PMID 25942376]; Cxcr2 [REACH; PMID 33161156]; Cxcr1 [REACH; PMID 33161156]; Smg7 [REACH; PMID 31511540]; Aggf1 [REACH; PMID 33069768]; Dsp [REACH; PMID 32059469]; Egln2 [REACH; PMID 26290450]; Mefv [REACH; PMID 22514710]; A6KID6 [REACH; PMID 30868056]; Vhl [REACH; PMID 23843721]; Gak [REACH; PMID 24138026]; Setdb1 [REACH; PMID 26471002]; A0A8I6A1G8 [RLIMS-P; PMID 16313886]; Plk1 [RLIMS-P; PMID 23948487]; Abcc8 [Sparser; PMID 24474649]; A0A8I6A5Y0 [Sparser; PMID 25993660]; Rita1 [Sparser; PMID 26595461]; Rita1l1 [Sparser; PMID 26595461]; Chka [Sparser; PMID 21748595]; Xrcc1 [Sparser; PMID 16397295]; Tc2n [Sparser; PMID 30254375]; Blm [Sparser; PMID 33312337]; A6HQA9 [Sparser; PMID 32721020]; AC132020.1 [Sparser; PMID 34071057]; Kgd4 [Sparser; PMID 34071057]; Dmap1 [Sparser; PMID 24559687]
Phosphorylation at Thr18 by A6J4J4 [REACH; PMID 15279786, 19649319]; Bdkrb1 [RLIMS-P, Sparser; PMID 15464845, 33202204]; Tp53 [REACH; PMID 22112863]; Ube2k [REACH; PMID 26412148]
Phosphorylation at Ser20 by Tp53 [REACH, Sparser; PMID 21624367, 24982848, 26882840, 31594538]; F7EW79 [REACH, Sparser; PMID 24982848, 30534074]; Iapp [REACH, Sparser; PMID 28031409]; A0A8I5ZPN3 [REACH, Sparser; PMID 28038466]; Map2k1 [REACH, Sparser; PMID 28038466]; Oxt [REACH; PMID 28878400]; Ccn1 [REACH; PMID 20526329]; Chuk [REACH; PMID 23343355]; A0A8I6G5V3 [REACH; PMID 22649771]; Mcat [REACH; PMID 24553354]; Poldip2 [REACH; PMID 24797518]; A0A8I6A4H2 [REACH; PMID 31594538]; A0A8I6A2T9 [REACH; PMID 22971344]; Rhoj [REACH; PMID 22971344]; Cds1 [RLIMS-P; PMID 10673500]; Ccar1 [Sparser; PMID 26673821]; Ca11 [Sparser; PMID 26673821]
Phosphorylation at Ser39 by Mapk8 [REACH, Sparser; PMID 8995526, 9393873]; Tp53 [REACH, Sparser; PMID 20354524, 22112863]; Ppm1d [REACH; PMID 23666059]; D4A5V8 [Sparser; PMID 9393873]; A6HQ28 [Sparser; PMID 22852086]; Jun [REACH; PMID 8995526]
Phosphorylation at Ser313 by A6JJR8 [NCI-PID; PMID 10581258, 11078726, 11283254]; Mapk8 [NCI-PID; PMID 10581258, 11078726, 11283254]; D4A5V8 [NCI-PID; PMID 10581258, 11078726, 11283254]; Gsk3b [NCI-PID, REACH, RLIMS-P; PMID 14744935, 21929745]; Ccnb1 [REACH; PMID 20808790, 30481564]; Tp53 [REACH, Sparser; PMID 30266789, 30481564]; A0A0G2K8L3 [RLIMS-P; PMID 18725978]; Golm1 [REACH; PMID 33649292]; Sdhaf2 [REACH; PMID 31588224]; A0A8I6GA83 [Sparser; PMID 22015590]; Cdk7 [PhosphoNetworks]
Phosphorylation at Ser364 by A6IW61 [REACH, RLIMS-P, Sparser; PMID 19196987, 22017429, 22435559, 22953243, 31632280]
Phosphorylation at Ser376 by Ccna2 [RLIMS-P; PMID 14640983]; Tp53 [REACH; PMID 23840442]; Prkcb [KEA; PMID 17570479]
Phosphorylation at Ser390 by Tp53 [REACH, Sparser; PMID 20354524, 2052362, 29033320]; Mapk11 [NCI-PID; PMID 10212189, 10747897]; Pink1 [REACH, RLIMS-P, Sparser; PMID 29033320, 31225443]; A6J4J4 [REACH, RLIMS-P, Sparser; PMID 23533526]; Cdk1 [REACH, Sparser; PMID 12767922]; Iapp [REACH; PMID 22227014]; Ube4b [REACH; PMID 26673821]; Tnf [Sparser; PMID 10747897]; Slc38a5 [REACH; PMID 11890931]; Agt [REACH; PMID 24098521]; Rps6kb1 [REACH, RLIMS-P, Sparser; PMID 25429619]; Pten [REACH; PMID 29033320]; Brd7 [REACH; PMID 32863216]; A6IW61 [REACH, Sparser; PMID 30478303]; A0A8I5Y614 [REACH; PMID 19834494]; Ssrp1 [Sparser; PMID 24890041]; A0A8I5ZJ57 [Sparser; PMID 24890041]; Rtn3 [Sparser; PMID 33303565]